# ABC transporters - Sphingobacterium multivorum
KEGG pathway smui02010
Organism: Sphingobacterium multivorum (Prokaryotes > Bacteria > Bacteroidota > Sphingobacterium)
Projected from a reference pathway through KEGG orthologs, so not all of it need apply to this organism.
Class: Environmental Information Processing > Membrane transport

Interactions and regulation (reference wiring, genes placed by orthology):
Orthophosphate is linked to the complex of I6J00_03525 [pstB] + I6J00_03520 [pstA] + pstC + I6J00_03510 [pstS]/I6J00_17465 [pstS] (relation type not given).
Molybdate is linked to I6J00_14250 [modF] (relation type not given).
Lipoprotein is linked to the complex of I6J00_20865 [lolD] + I6J00_00360 [lolC_E_F]/I6J00_15990 [lolC_E_F] (relation type not given).
Lipopolysaccharide is linked to the complex of lptB/I6J00_10735 [lptB] + I6J00_20755 [lptG] + I6J00_13110 [lptF] (relation type not given).
Heme is linked to the complex of I6J00_20245 [ccmB] + ccsA (relation type not given).
Betaine/Choline/L-Proline is linked to the complex of I6J00_08955 [proV] + I6J00_08950 [proW] + I6J00_08945 [proX] (relation type not given).
Betaine/Choline/L-Proline is linked to the complex of I6J00_01540 [opuA] + I6J00_01545 [opuC] (relation type not given).
D-Methionine is linked to the complex of I6J00_05460 [metN] + metI + metQ (relation type not given).
Phospholipid is linked to the complex of I6J00_13280 [mlaF]/I6J00_24175 [mlaF] + I6J00_13285 [mlaE]/I6J00_24170 [mlaE] + I6J00_22145 [mlaD]/I6J00_24180 [mlaD] (relation type not given).

Genes:
I6J00_14250: ATP-binding cassette domain-containing protein [K05776]
I6J00_08945: glycine betaine ABC transporter substrate-binding protein [K02002]
I6J00_08950: proline/glycine betaine ABC transporter permease [K02001]
I6J00_08955: glycine betaine/L-proline ABC transporter ATP-binding protein [K02000; EC 7.6.2.9]
I6J00_01545: ABC transporter permease/substrate-binding protein [K05845]
I6J00_01540: ABC transporter ATP-binding protein [K05847; EC 7.6.2.9]
I6J00_22145: MCE family protein [K02067]
I6J00_24180: MCE family protein [K02067]
I6J00_13285: ABC transporter permease [K02066]
I6J00_24170: ABC transporter permease [K02066]
I6J00_13280: ATP-binding cassette domain-containing protein [K02065]
I6J00_24175: ATP-binding cassette domain-containing protein [K02065]
I6J00_03510: PstS family phosphate ABC transporter substrate-binding protein [K02040]
I6J00_17465: substrate-binding domain-containing protein [K02040]
pstC (I6J00_03515): phosphate ABC transporter permease subunit PstC [K02037]
I6J00_03520: ABC transporter permease subunit [K02038]
I6J00_03525: phosphate ABC transporter ATP-binding protein [K02036; EC 7.3.2.1]
metQ (I6J00_05470): methionine ABC transporter substrate-binding lipoprotein MetQ [K02073]
metI (I6J00_05465): methionine ABC transporter permease MetI [K02072]
I6J00_05460: methionine ABC transporter ATP-binding protein [K02071]
I6J00_11165: ABC transporter permease [K20461]
I6J00_23860: ABC transporter permease [K20461]
I6J00_11160: ATP-binding cassette domain-containing protein [K20459]
I6J00_23855: ATP-binding cassette domain-containing protein [K20459]
I6J00_00360: ABC transporter permease [K09808]
I6J00_15990: ABC transporter permease [K09808]
I6J00_20865: ABC transporter ATP-binding protein [K09810; EC 7.6.2.-]
ccsA (I6J00_20240): cytochrome c biogenesis protein CcsA [K02195]
I6J00_20245: heme exporter protein CcmB [K02194]
I6J00_13110: LptF/LptG family permease [K07091]
I6J00_20755: LptF/LptG family permease [K11720]
I6J00_10735: ATP-binding cassette domain-containing protein [K06861; EC 7.5.2.5]
lptB (I6J00_13840): LPS export ABC transporter ATP-binding protein [K06861; EC 7.5.2.5]
I6J00_23310: ABC transporter permease subunit [K19341]
I6J00_23305: ABC transporter ATP-binding protein [K19340]
I6J00_07505: FtsX-like permease family protein [K09811]
I6J00_05500: ATP-binding cassette domain-containing protein [K09812]
I6J00_08180: ABC transporter ATP-binding protein [K11085; EC 7.5.2.6]
I6J00_07385: ABC transporter ATP-binding protein [K18889]
I6J00_15520: ABC transporter ATP-binding protein [K18890]
I6J00_01075: ABC transporter ATP-binding protein [K18887]
I6J00_01070: ABC transporter ATP-binding protein [K18888]
I6J00_21510: peptidase domain-containing ABC transporter [K20344]
